Pathway: Inositol phosphate metabolism - Acinetobacter cumulans
KEGG pathway acum00562
Organism: Acinetobacter cumulans (Prokaryotes > Bacteria > other Gammaproteobacteria > Acinetobacter)
Projected from a reference pathway through KEGG orthologs, so not all of it need apply to this organism.
Class: Metabolism > Carbohydrate metabolism

[Reactions]
1D-myo-Inositol 3-phosphate => myo-Inositol. 1D-myo-Inositol 3-phosphate + H2O <=> myo-Inositol + Orthophosphate (R01187, EC 3.1.3.25). Catalysed by myo-inositol-1(or 4)-monophosphatase: C9E88_002135.
1-Phosphatidyl-D-myo-inositol => Inositol 1-phosphate. 1-Phosphatidyl-D-myo-inositol + H2O <=> Inositol 1-phosphate + 1,2-Diacyl-sn-glycerol (R03332, EC 3.1.4.3). Catalysed by phospholipase C: C9E88_004580.
Inositol 1-phosphate => myo-Inositol. Inositol 1-phosphate + H2O <=> myo-Inositol + Orthophosphate (R01185, EC 3.1.3.25). Catalysed by myo-inositol-1(or 4)-monophosphatase: C9E88_002135.
myo-Inositol 4-phosphate => myo-Inositol. myo-Inositol 4-phosphate + H2O <=> myo-Inositol + Orthophosphate (R01186, EC 3.1.3.25). Catalysed by myo-inositol-1(or 4)-monophosphatase: C9E88_002135.
